Organism: Mus musculus (translated from human by orthology)

Regulation collected from pathway and interaction resources:
- Ar (Androgen receptor) regulates transcription of [this gene product] [HTRIdb; PMID 20610535]
- E2f4 (Transcription factor E2F4) regulates transcription of [this gene product] [HTRIdb; PMID 17531812]
- Foxp3 (Forkhead box protein P3) regulates transcription of [this gene product] [HTRIdb; PMID 20554955]
- Gata3 (Trans-acting T-cell-specific transcription factor GATA-3) induces transcription of [this gene product] [ExTRI, NTNU.Curated, PAZAR, ReMap, DoRothEA confidence B; PMID 19924793]

Target: Mbnl2
Identifier: Q8C181
Protein name: Muscleblind-like protein 2